Pathway: Endocytosis - Cuculus canorus (common cuckoo)
KEGG pathway cuca04144
Organism: Cuculus canorus (common cuckoo) (Eukaryotes > Animals > Birds > other Neoaves)
Genes are placed on KEGG's reference pathway by orthology. The organism may not use every step.
Only part of this genome's gene assignments is listed here.
Class: Cellular Processes > Transport and catabolism

Interactions and regulation (reference wiring, genes placed by orthology):
  TGFBR2/104055753 [TGFBR1]/104068637 [TGFBR2] phosphorylates SMAD2/SMAD3/128850255 [SMAD2].
  The complex of SH3KBP1 + SH3GL2 group (SH3GL2, SH3GL3, SH3GL1, SH3GLB1, SH3GLB2) + CBL/CBLB binds EGFR group (EGFR, PDGFRA, FGFR2, FGFR3, FGFR4, IGF1R).
  The complex of EPN2/EPN3 + EPS15/EPS15L1 binds EGFR group.
  The complex of CLTA group (CLTA, CLTB, CLTC, CLTCL1) + AP2A2 group (AP2A2, AP2B1, AP2M1, AP2S1) binds EHD2.
  CBL group (CBL, CBLB, NEDD4, NEDD4L, MDM2, TRAF6, RNF41, ITCH, SMURF2, SMURF1, WWP1) ubiquitinates EGFR group.
  The complex of GRK7 group (GRK7, GRK3, GRK2, GRK4, GRK6, GRK5) + 128853581 [ARRB] phosphorylates CXCR4 group (CXCR4, 104067619 [CCR5], 104067620 [CCR5], 104056246 [CXCR2]).
  RHOA binds IL2RB/IL2RG/104065023 [IL2RA].
  SRC phosphorylates CAV1/CAV2/CAV3.
  RAB11FIP5/RAB11FIP2/RAB11FIP1 binds RAB11A/RAB11B/104062854 [RAB11A].
  VPS45 binds RBSN.
  RBSN binds RAB4A.
  RAB4A binds RUFY1/RUFY2.
  CHMP5 binds VPS4A/VPS4B.
  VPS4A/VPS4B binds VTA1.
  CHMP7 binds CHMP4B/CHMP4C.
  CHMP4B/CHMP4C binds PDCD6IP.
  CHMP1B/CHMP1A binds the complex of VPS4A/VPS4B + VTA1 and CHMP2A/CHMP2B.
  HGS binds STAM2/STAM.
  MVB12A/MVB12B binds PDCD6IP.

Genes:
  PIP5K1A (104055693): phosphatidylinositol 4-phosphate 5-kinase type-1 alpha isoform X1 [K00889; EC 2.7.1.68]
  PIP5K1C (104062085): phosphatidylinositol 4-phosphate 5-kinase type-1 gamma isoform X1 [K00889; EC 2.7.1.68]
  PIP5K1B (104063165): phosphatidylinositol 4-phosphate 5-kinase type-1 beta isoform X1 [K00889; EC 2.7.1.68]
  GRK7 (104063688): rhodopsin kinase GRK7 [K00909; EC 2.7.11.14]
  GRK3 (104058918): beta-adrenergic receptor kinase 2 isoform X1 [K00910; EC 2.7.11.15]
  GRK2 (104063353): beta-adrenergic receptor kinase 1 isoform X1 [K00910; EC 2.7.11.15]
  PLD1 (104060914): phospholipase D1 isoform X1 [K01115; EC 3.1.4.4]
  DNM3 (104058384): dynamin-3 isoform X1 [K01528; EC 3.6.5.5]
  DNM1 (104066895): dynamin-1 isoform X1 [K01528; EC 3.6.5.5]
  HRAS (104068924): GTPase HRas [K02833]
  TRAF6 (104056322): TNF receptor-associated factor 6 [K03175; EC 2.3.2.27]
  HSPA8 (104056292): heat shock 70kDa protein 1/6/8 [K03283]
  104067619: C-C chemokine receptor type 5 [K04180]
  104067620: C-C chemokine receptor type 5 [K04180]
  CXCR4 (104065224): C-X-C chemokine receptor type 4 [K04189]
  PARD3 (104066668): partitioning defective protein 3 [K04237]
  EGFR (104065959): epidermal growth factor receptor isoform X1 [K04361; EC 2.7.10.1]
  PDGFRA (104067138): platelet-derived growth factor receptor alpha [K04363; EC 2.7.10.1]
  TGFBR2 (104067611): TGF-beta receptor type-2 [K04388; EC 2.7.11.30]
  104068637: TGF-beta receptor type-2 [K04388; EC 2.7.11.30]
  CDC42 (104065416): cell division control protein 42 homolog isoform X1 [K04393]
  128853581: beta-arrestin [K04439]
  SMAD2 (104063566): mothers against decapentaplegic homolog 2 isoform X1 [K04500]
  128850255: mothers against decapentaplegic homolog 2 [K04500]
  RHOA (104066713): transforming protein RhoA [K04513]
  CLTA (104059942): clathrin light chain A [K04644]
  CLTB (104065606): clathrin light chain B [K04645]
  CLTC (104057173): clathrin heavy chain [K04646]
  CLTCL1 (104064130): clathrin heavy chain [K04646]
  104055753: LOW QUALITY PROTEIN: TGF-beta receptor type-1 [K04674; EC 2.7.11.30]
  SMURF2 (104061909): E3 ubiquitin-protein ligase SMURF2 isoform X1 [K04678; EC 2.3.2.26]
  SMURF1 (104062539): E3 ubiquitin-protein ligase SMURF1 isoform X1 [K04678; EC 2.3.2.26]
  ZFYVE16 (104058731): MAD, mothers against decapentaplegic interacting protein [K04679]
  ZFYVE9 (104060146): MAD, mothers against decapentaplegic interacting protein [K04679]
  STAM2 (104056193): signal transducing adaptor molecule [K04705]
  STAM (104057664): signal transducing adaptor molecule [K04705]
  CBL (104067203): E3 ubiquitin-protein ligase CBL [K04707; EC 2.3.2.27]
  104056246: C-X-C chemokine receptor type 2-like [K05050]
  104065023: interleukin-2 receptor subunit alpha [K05068]
  IL2RB (104065861): interleukin-2 receptor subunit beta [K05069]
  IL2RG (104069038): cytokine receptor common subunit gamma [K05070]
  IGF1R (104062934): insulin-like growth factor 1 receptor isoform X1 [K05087; EC 2.7.10.1]
  FGFR2 (104058543): fibroblast growth factor receptor 2 isoform X1 [K05093; EC 2.7.10.1]
  FGFR3 (104054953): fibroblast growth factor receptor 3 isoform X1 [K05094; EC 2.7.10.1]
  FGFR4 (104065599): fibroblast growth factor receptor 4 isoform X1 [K05095; EC 2.7.10.1]
  ITCH (104063217): E3 ubiquitin-protein ligase Itchy homolog isoform X1 [K05632; EC 2.3.2.26]
  WWP1 (104056760): NEDD4-like E3 ubiquitin-protein ligase WWP1 isoform X1 [K05633; EC 2.3.2.26]
  SRC (104057050): proto-oncogene tyrosine-protein kinase Src isoform X1 [K05704; EC 2.7.10.2]
  GIT1 (104058730): G protein-coupled receptor kinase interactor 1 [K05737]
  ARPC5 (104058575): actin related protein 2/3 complex, subunit 5 [K05754]
  ARPC5L (104066865): actin related protein 2/3 complex, subunit 5 [K05754]
  ARPC4 (104063613): actin related protein 2/3 complex, subunit 4 [K05755]
  ARPC3 (104062577): actin related protein 2/3 complex, subunit 3 [K05756]
  ARPC1B (104062511): actin related protein 2/3 complex, subunit 1A/1B [K05757]
  ARPC1A (104062512): actin related protein 2/3 complex, subunit 1A/1B [K05757]
  ARPC2 (104056490): actin related protein 2/3 complex, subunit 2 [K05758]
  PRKCI (104061745): protein kinase C iota type isoform X1 [K06069; EC 2.7.11.13]
  PARD6B (104057399): partitioning defective protein 6 [K06093]
  PARD6G (104062201): partitioning defective protein 6 [K06093]
  PARD6A (104068356): partitioning defective protein 6 [K06093]
  CAV1 (104064327): caveolin 1 [K06278]
  TFRC (104063180): transferrin receptor protein 1 [K06503]
  IGF2R (104056484): cation-independent mannose-6-phosphate receptor [K06564]
  MDM2 (104061323): E3 ubiquitin-protein ligase Mdm2 isoform X1 [K06643; EC 2.3.2.27]
  104060504: class I histocompatibility antigen, F10 alpha chain-like [K06751]
  104062472: class I histocompatibility antigen, F10 alpha chain-like [K06751]
  RAB35 (104064593): ras-related protein Rab-35 [K07876]
  RAB4A (104060337): ras-related protein Rab-4A [K07879]
  RAB5A (104067570): ras-related protein Rab-5A isoform X1 [K07887]
  RAB5B (104065505): ras-related protein Rab-5B isoform X1 [K07888]
  RAB5C (104054406): ras-related protein Rab-5C isoform X1 [K07889]
  RAB31 (104065527): ras-related protein Rab-31 isoform X1 [K07891]
  RAB22A (104067623): ras-related protein Rab-22A [K07891]
  RAB7A (104068183): ras-related protein Rab-7a [K07897; EC 3.6.5.2]
  RAB8A (104060945): ras-related protein Rab-8A [K07901]
  RAB10 (104061775): ras-related protein Rab-10 [K07903]
  104062854: ras-related protein Rab-11A-like [K07904]
  RAB11A (104065191): ras-related protein Rab-11A [K07904]
  RAB11B (104064647): ras-related protein Rab-11B [K07905]
  ARF1 (104056951): ADP-ribosylation factor 1 [K07937]
  ARF3 (104055016): ADP-ribosylation factor 3 [K07938]
  ARF4 (104068580): ADP-ribosylation factor 4 [K07939]
  ARF5 (104062240): ADP-ribosylation factor 5 [K07940]
  ARF6 (104057413): ADP-ribosylation factor 6 [K07941]
  GRK4 (104062556): G protein-coupled receptor kinase 4 [K08291; EC 2.7.11.16]
  GRK6 (104065558): G protein-coupled receptor kinase 6 isoform X1 [K08291; EC 2.7.11.16]
  GRK5 (104067768): G protein-coupled receptor kinase 5 isoform X1 [K08291; EC 2.7.11.16]
  DNAJC6 (104066561): DnaJ homolog subfamily C member 6 [K09526]
  104066311: E3 SUMO-protein ligase PML [K10054; EC 2.3.2.-]
  CAPZA1 (104060016): F-actin-capping protein subunit alpha [K10364]
  CAPZA2 (104064325): F-actin-capping protein subunit alpha [K10364]
  CAPZB (104055113): F-actin-capping protein subunit beta [K10365]
  KIF5C (104058538): kinesin heavy chain [K10396; EC 5.6.1.3]
  KIF5A (104059813): kinesin heavy chain [K10396; EC 5.6.1.3]
  KIF5B (104066669): kinesin-1 heavy chain isoform X1 [K10396; EC 5.6.1.3]
  NEDD4 (104061732): E3 ubiquitin-protein ligase NEDD4 isoform X1 [K10591; EC 2.3.2.26]
  SH3GL2 (104055232): endophilin-A [K11247]
  SH3GL3 (104055705): endophilin-A [K11247]
  SH3GL1 (104060934): endophilin-A [K11247]
  SH3GLB1 (104055198): endophilin-B1 [K11248]
  AP2A2 (104068982): AP-2 complex subunit alpha [K11824]
  AP2B1 (104058665): AP-2 complex subunit beta-1 [K11825]
  AP2M1 (104057824): AP-2 complex subunit mu-1 [K11826]
  AP2S1 (104066232): AP-2 complex subunit sigma-1 [K11827]
  USP8 (104055717): ubiquitin carboxyl-terminal hydrolase 8 isoform X1 [K11839; EC 3.4.19.12]
  STAMBP (104065351): STAM-binding protein isoform X1 [K11866; EC 3.4.19.12]
  RNF41 (104055644): E3 ubiquitin-protein ligase NRDP1 [K11981; EC 2.3.2.27]
  HGS (104057608): hepatocyte growth factor-regulated tyrosine kinase substrate [K12182]
  TSG101 (104068892): ESCRT-I complex subunit TSG101 [K12183]
  VPS28 (104060249): ESCRT-I complex subunit VPS28 [K12184]
  VPS37D (104057345): ESCRT-I complex subunit VPS37 [K12185]
  VPS37B (104062572): ESCRT-I complex subunit VPS37 [K12185]
  VPS37C (104063338): ESCRT-I complex subunit VPS37 [K12185]
  VPS37A (104067146): ESCRT-I complex subunit VPS37 [K12185]
  MVB12A (104063293): ESCRT-I complex subunit MVB12 [K12186]
  MVB12B (104066869): ESCRT-I complex subunit MVB12 [K12186]
  SNF8 (104068260): ESCRT-II complex subunit VPS22 [K12188]
  VPS25 (104054466): ESCRT-II complex subunit VPS25 [K12189]
  VPS36 (104066171): ESCRT-II complex subunit VPS36 [K12190]
  CHMP2A (104060467): charged multivesicular body protein 2A [K12191]
  CHMP2B (104056028): charged multivesicular body protein 2B [K12192]
  CHMP3 (104054920): charged multivesicular body protein 3 [K12193]
  CHMP4B (104063223): charged multivesicular body protein 4A/B [K12194]
  CHMP6 (104059470): charged multivesicular body protein 6 [K12195]
  VPS4A (104054989): vacuolar protein-sorting-associated protein 4 [K12196]
  VPS4B (104066909): vacuolar protein-sorting-associated protein 4 [K12196]
  CHMP1B (104054320): charged multivesicular body protein 1 [K12197]
  CHMP1A (104061276): charged multivesicular body protein 1 [K12197]
  CHMP5 (104061128): charged multivesicular body protein 5 [K12198]
  VTA1 (104068236): vacuolar protein sorting-associated protein VTA1 [K12199]
  PDCD6IP (104055634): programmed cell death 6-interacting protein [K12200]
  EHD2 (104066025): EH domain-containing protein 2 [K12469]
  SH3KBP1 (104063385): SH3 domain-containing kinase-binding protein 1 [K12470]
  EPN2 (104060387): epsin [K12471]
  EPN3 (104062006): epsin [K12471]
  EPS15 (104060151): epidermal growth factor receptor substrate 15 [K12472]
  EPS15L1 (104060947): epidermal growth factor receptor substrate 15 [K12472]
  DAB2 (104059664): disabled homolog 2 [K12475]
  128850189: disabled homolog 2 [K12475]
  EHD4 (104067319): EH domain-containing protein 4 [K12477]
  EEA1 (104058436): early endosome antigen 1 [K12478]
  VPS45 (104065427): vacuolar protein sorting-associated protein 45 [K12479]
  RABEP1 (104058684): Rab GTPase-binding effector protein 1 [K12480]
  RBSN (104063600): rabenosyn-5 [K12481]
  RUFY1 (104059343): RUN and FYVE domain-containing protein 1/2 [K12482]
  RUFY2 (104065666): RUN and FYVE domain-containing protein 1/2 [K12482]
  RAB11FIP5 (104063535): Rab11 family-interacting protein 1/2/5 [K12484]
  RAB11FIP2 (104067774): Rab11 family-interacting protein 1/2/5 [K12484]
  RAB11FIP1 (104068570): Rab11 family-interacting protein 1/2/5 [K12484]
  RAB11FIP4 (104061916): Rab11 family-interacting protein 3/4 [K12485]
  RAB11FIP3 (104068139): Rab11 family-interacting protein 3/4 [K12485]
  SMAP2 (104060101): stromal membrane-associated protein [K12486]
  SMAP1 (104062707): stromal membrane-associated protein [K12486]
  GIT2 (104058915): G protein-coupled receptor kinase interactor 2 [K12487]
  ASAP1 (104058491): Arf-GAP with SH3 domain, ANK repeat and PH domain-containing protein [K12488]
  104059356: Arf-GAP with SH3 domain, ANK repeat and PH domain-containing protein [K12488]
  ASAP3 (104063146): Arf-GAP with SH3 domain, ANK repeat and PH domain-containing protein [K12488]
  ASAP2 (104066469): Arf-GAP with SH3 domain, ANK repeat and PH domain-containing protein [K12488]
  ACAP3 (104055590): Arf-GAP with coiled-coil, ANK repeat and PH domain-containing protein [K12489]
  ACAP2 (104063427): Arf-GAP with coiled-coil, ANK repeat and PH domain-containing protein [K12489]
  ACAP1 (128849973): Arf-GAP with coiled-coil, ANK repeat and PH domain-containing protein [K12489]
  ARAP3 (104065871): Arf-GAP with Rho-GAP domain, ANK repeat and PH domain-containing protein 3 [K12490]
  AGAP3 (104061725): Arf-GAP with GTPase, ANK repeat and PH domain-containing protein 1/3/4/5/6/9/11 [K12491]
  AGAP1 (104067375): Arf-GAP with GTPase, ANK repeat and PH domain-containing protein 1/3/4/5/6/9/11 [K12491]
  ARFGAP1 (104060901): ADP-ribosylation factor GTPase-activating protein 1 [K12492]
  ARFGAP3 (104067249): ADP-ribosylation factor GTPase-activating protein 2/3 [K12493]
  ARFGAP2 (104067299): ADP-ribosylation factor GTPase-activating protein 2/3 [K12493]
  PSD2 (104054828): PH and SEC7 domain-containing protein [K12494]
  PSD3 (104062649): PH and SEC7 domain-containing protein [K12494]
  PSD (104067979): PH and SEC7 domain-containing protein [K12494]
  IQSEC3 (104056357): IQ motif and SEC7 domain-containing protein [K12495]
  IQSEC1 (104064623): IQ motif and SEC7 domain-containing protein [K12495]
  BIN1 (104056165): amphiphysin [K12562]
  AMPH (104065969): amphiphysin [K12562]
  CAV2 (104064339): caveolin 2 [K12958]
  CAV3 (104063591): caveolin 3 [K12959]
  NEDD4L (104061412): E3 ubiquitin-protein ligase NEDD4-like isoform X5 [K13305; EC 2.3.2.26]
  104056107: folate receptor [K13649]
  CHMP7 (104068598): charged multivesicular body protein 7 [K15053]
  ACTR2 (104055453): actin-related protein 2 [K17260]
  SNX2 (104061040): sorting nexin-1/2 [K17917]
  SNX1 (104064852): sorting nexin-1/2 [K17917]
  128850191: sorting nexin-1/2 [K17917]
  SNX3 (104062780): sorting nexin-3/12 [K17918]
  SNX12 (104068998): sorting nexin-3/12 [K17918]
  SNX4 (104068638): sorting nexin-4 [K17919]
  SNX5 (104060704): sorting nexin-5/6/32 [K17920]
  SNX6 (104061679): sorting nexin-5/6/32 [K17920]
  ARAP2 (104064273): Arf-GAP with Rho-GAP domain, ANK repeat and PH domain-containing protein 2 [K18440]
  CYTH1 (104057610): cytohesin [K18441]
  CYTH3 (104063762): cytohesin [K18441]
  CYTH2 (104064249): cytohesin [K18441]
  CYTH4 (104065866): cytohesin [K18441]
  ARFGEF2 (104057409): brefeldin A-inhibited guanine nucleotide-exchange protein [K18442]
  ARFGEF1 (104068061): brefeldin A-inhibited guanine nucleotide-exchange protein [K18442]
  GBF1 (104067982): Golgi-specific brefeldin A-resistance guanine nucleotide exchange factor 1 [K18443]
  WASHC1 (104056356): WASH complex subunit 1 [K18461]
  WASHC2C (104067893): WASH complex subunit 2 [K18462]
  WASHC3 (104058928): WASH complex subunit 3 [K18463]
  WASHC5 (104058487): WASH complex subunit 5 [K18464]
  WASHC4 (104060219): WASH complex subunit 4 [K18465]
  VPS26A (104063102): vacuolar protein sorting-associated protein 26A/B [K18466]
  VPS26B (104066069): vacuolar protein sorting-associated protein 26A/B [K18466]
  VPS29 (104058815): vacuolar protein sorting-associated protein 29 [K18467]
  VPS35 (104055730): vacuolar protein sorting-associated protein 35 [K18468]
  ACTR3B (104057027): actin-related protein 3 [K18584]
  ACTR3 (104058406): actin-related protein 3 [K18584]
  PRKCZ (104059830): protein kinase C zeta type isoform X1 [K18952; EC 2.7.11.13]
  SPART (104066121): spartin [K19366]
  SPG21 (104062945): maspardin [K19367]
  ZFYVE27 (104059786): protrudin [K19368]
  WIPF2 (104067845): WAS/WASL-interacting protein [K19475]
  IST1 (104061240): vacuolar protein sorting-associated protein IST1 [K19476]
  SH3GLB2 (104066794): endophilin-B2 [K21269]
  CBLB (104056174): E3 ubiquitin-protein ligase CBL-B isoform X1 [K22517; EC 2.3.2.27]
  DNM2 (104065345): dynamin-2 isoform X1 [K23484; EC 3.6.5.5]
  SMAD3 (104065164): mothers against decapentaplegic homolog 3 isoform X1 [K23605]
  WASL (104061614): neural Wiskott-Aldrich syndrome protein [K23612]
  CHMP4C (104068121): charged multivesicular body protein 4C [K24782]
